Organism: Wohlfahrtiimonas chitiniclastica SH04. Proteins placed by automatic annotation (unreviewed entries).

Sub-pathway: GMP from XMP (L-Gln route)
Step 1 of 1: GMP synthase (glutamine-hydrolyzing) (EC 6.3.5.2). Genes: guaA (F387_00926, L8Y1Z0)
  XMP + L-glutamine + ATP + H2O = GMP + L-glutamate + AMP + diphosphate + 2 H(+) [RHEA:11680]

Not placed at a step:
Other members. Genes: F387_00510 (L8XWH9)

Pathway: GMP biosynthesis (purine metabolism) in Wohlfahrtiimonas chitiniclastica SH04.
